Acetyl-CoA biosynthesis in Fusarium duplospermum

Class: Metabolic intermediate biosynthesis. Proteins placed by automatic annotation (unreviewed entries).

Sub-pathway: acetyl-CoA from acetate
Step 1 of 2: acetate kinase (EC 2.7.2.1). Genes: CEP54_001756 (A0A428QYT6)
  acetate + ATP = acetyl phosphate + ADP [RHEA:11352]
